MapMan bin: RNA biosynthesis > transcriptional regulation > plant-specific transcription factor (ALOG)
Species: Arabidopsis thaliana
Database: MapMan bin assignment (MapMan store resource 532)
Identifier: 15.5.48
Parent bin: RNA biosynthesis > transcriptional regulation

Genes assigned to this bin (10):
LSH5, LSH10, LSH3, LSH9, LSH4, LSH2, LSH7, LSH1, LSH6, LSH8
